L-methionine biosynthesis via de novo pathway in Aspergillus niger CBS 513.88

Class: Amino-acid biosynthesis. Proteins placed by automatic annotation (unreviewed entries).

Sub-pathway: L-homoserine from L-aspartate
Step 3 of 3: homoserine dehydrogenase (EC 1.1.1.3). Genes: An02g07430 (A2QDK6)
  L-homoserine + NADP(+) = L-aspartate 4-semialdehyde + NADPH + H(+) [RHEA:15761]

Not placed at a step:
Other members. Genes: An04g01750 (A5AAM9)
